One subsystem of Gut microbiome atlas model msp_1013, a genome-scale metabolic model of unclassified Ruminococcaceae (metagenomic species pangenome msp_1013): 23 reactions.
The model file names no subsystems; reactions are grouped by the subsystem or pathway that their identifiers have in BiGG, VMH, KEGG or MetaCyc, so a group may be only a fragment of its pathway.

1. S-Adenosyl-L-homocysteine homocysteinylribohydrolase, EC 3.2.2.9
   H2O + S-Adenosyl-homocysteine <=> Adenine + S-Ribosylhomocysteine  (cytosol)

2. Methylthioadenosine methylthioribohydrolase, EC 3.2.2.16, 3.2.2.9
   H2O + 5-Methylthioadenosine <=> Adenine + 5-Methylthio-D-ribose  (cytosol)

3. L-Serine hydro-lyase (deaminating), EC 4.3.1.17
   L-Serine <=> H2O + Dehydroalanine  (cytosol)

4. Acetyl-CoA:L-homoserine O-acetyltransferase, EC 2.3.1.31
   Acetyl-CoA + L-Homoserine => CoA + O-Acetyl-L-homoserine  (cytosol)

5. O-Acetyl-L-homoserine acetate-lyase (adding methanethiol), EC 2.5.1.49, 4.2.99.8, 4.2.99.10
   H2S + O-Acetyl-L-homoserine => Acetate + H+ + Homocysteine  (cytosol)

6. O-Acetyl-L-homoserine succinate-lyase (adding cysteine), EC 2.5.1.49, 4.2.99.9
   L-Cysteine + O-Acetyl-L-homoserine <=> Acetate + Cystathionine  (cytosol)

7. 5-Methyltetrahydrofolate:L-homocysteine S-methyltransferase, EC 2.1.1.13, 2.1.1.14
   5-Methyltetrahydrofolate + Homocysteine => L-Methionine + Tetrahydrofolate  (cytosol)

8. ATP:L-methione S-adenosyltransferase, EC 2.5.1.6
   H2O + ATP + L-Methionine <=> Phosphate + PPi + S-Adenosyl-L-methionine  (cytosol)

9. S-Adenosyl-L-methionine carboxy-lyase, EC 4.1.1.50
   S-Adenosyl-L-methionine + H+ => CO2 + S-Adenosylmethioninamine  (cytosol)

10. S-Adenosylmethioninamine:putrescine 3-aminopropyltransferase, EC 2.5.1.16
   Putrescine + S-Adenosylmethioninamine => H+ + 5-Methylthioadenosine + Spermidine  (cytosol)

11. S-Adenosylmethioninamine:putrescine 3-aminopropyltransferase, EC 2.5.1.16, 2.5.1.22
   Spermidine + S-Adenosylmethioninamine => H+ + 5-Methylthioadenosine + Spermine  (cytosol)

12. L-Methionine methanethiol-lyase (deaminating), EC 4.4.1.11
   H2O + L-Methionine <=> NH3 + 2-Oxobutyrate + MTTL  (cytosol)

13. 2-keto-4-methylthiobutyrate transamination, EC 2.6.1.5, 2.6.1.57
   L-Glutamate + 4-methylthio 2-oxobutyrate <=> 2-Oxoglutarate + L-Methionine  (cytosol)

14. O-Acetyl-L-homoserine acetate-lyase (adding methanethiol), EC 2.5.1.49
   H2S2O3 + O-Acetyl-L-homoserine + trdrd => Acetate + Sulfite + Homocysteine + trdox  (cytosol)

15. Succinyl-CoA:L-homoserine O-succinyltransferase, EC 2.3.1.46
   Succinyl-CoA + L-Homoserine => CoA + O-Succinyl-L-homoserine  (cytosol)

16. O-Succinyl-L-homoserine succinate-lyase (adding cysteine), EC 2.5.1.48, 4.2.99.9
   H2O + O-Succinyl-L-homoserine => NH3 + Succinate + H+ + 2-Oxobutyrate  (cytosol)

17. O-Succinyl-L-homoserine succinate-lyase (adding cysteine), EC 2.5.1.48, 4.2.99.9, 2.5.1.-
   H2S + O-Succinyl-L-homoserine => Succinate + H+ + Homocysteine  (cytosol)

18. L-Cystine Lysteine-lyase (deaminating), EC 4.4.1.1, 4.4.1.8
   H2O + L-Cystine <=> NH3 + Pyruvate + Thiocysteine  (cytosol)

19. 3-Mercaptolactate:NAD+ oxidoreductase, EC 1.1.1.27
   NADH + H+ + Mercaptopyruvate => NAD + 3-Mercaptolactate  (cytosol)

20. L-cysteate bisulfite-lyase (deaminating), EC 4.4.1.25
   H2O + L-Cysteate => NH3 + Pyruvate + Sulfite  (cytosol)

21. L-Cysteine L-homocysteine-lyase (deaminating), EC 4.1.99.1, 4.4.1.1, 4.4.1.8
   H2O + L-Cysteine => NH3 + Pyruvate + H2S  (cytosol)

22. O3-Acetyl-L-serine acetate-lyase (adding hydrogen sulfide), EC 2.5.1.47, 2.5.1.65, 4.2.99.8
   H2S + O-Acetyl-L-serine => Acetate + H+ + L-Cysteine  (cytosol)

23. L-Cysteine:oxygen oxidoreductase, EC 1.13.11.20
   O2 + L-Cysteine => H+ + 3-Sulfinoalanine  (cytosol)

Subsystem: Cysteine and methionine metabolism